Cell wall biosynthesis in Haemophilus parahaemolyticus HK385
Subsystem of AGORA2 Haemophilus parahaemolyticus HK385, a genome-scale metabolic model of Haemophilus parahaemolyticus HK385, version 2.01. It holds 32 reactions and 18 genes.
Reactions are grouped by the subsystem they have in other AGORA2 strains.

1. glucosamine-1-phosphate N-acetyltransferase, EC 2.3.1.157
   Acetyl-CoA + D-Glucosamine 1-phosphate → N-Acetyl-D-glucosamine 1-phosphate + CoA + H+  (cytoplasm)
   Genes: HMPREF1050_RS01695 and HMPREF1050_RS01695

2. glutamine synthetase (uaaAgld), EC 6.3.1.2
   ATP + Ammonium + Undecaprenyl-diphospho-N-acetylmuramoyl-(N-acetylglucosamine)-L-alanyl-D-glutamyl-L-lysyl-D-alanyl-D-alanine → ADP + H+ + phosphate + Undecaprenyl-diphospho-N-acetylmuramoyl-(N-acetylglucosamine)-L-alanyl-D-glutaminyl-L-lysyl-D-alanyl-D-alanine  (cytoplasm)
   Genes: HMPREF1050_RS03445

3. Hexadecanoyl(palmitoyl)-glycerol-3-phosphate O-acyltransferase
   Glycerol 3-phosphate + fa6coa,Iso-C16:0 CoA Isohexadecanoyl-CoA ⇌ 1-hexadecanoyl-sn-glycerol 3-phosphate + CoA  (cytoplasm)
   Genes: HMPREF1050_RS05460 or (HMPREF1050_RS06425 and HMPREF1050_RS08195)

4. phosphoglucosamine mutase, EC 5.4.2.10
   D-Glucosamine 1-phosphate ⇌ D-Glucosamine 6-phosphate  (cytoplasm)
   Genes: HMPREF1050_RS08390 or HMPREF1050_RS04885

5. Stearoyl-glycerol-3-phosphate O-acyltransferase
   Glycerol 3-phosphate + Stearoyl-CoA (n-C18:0CoA) → 1-octadecanoyl-sn-glycerol 3-phosphate + CoA  (cytoplasm)
   Genes: HMPREF1050_RS05460 or (HMPREF1050_RS08195 and HMPREF1050_RS06425)

6. Tetradecanoyl-CoA(myristoyl)-glycerol-3-phosphate O-acyltransferase
   Glycerol 3-phosphate + Tetradecanoyl-CoA (n-C14:0CoA) ⇌ 1-tetradecanoyl-sn-glycerol 3-phosphate + CoA  (cytoplasm)
   Genes: HMPREF1050_RS05460 or (HMPREF1050_RS06425 and HMPREF1050_RS08195)

7. DTDP-4-Dehydrorhamnose 3, 5-Epimerase, EC 5.1.3.13
   dTDP-4-dehydro-6-deoxy-alpha-D-glucose(2-) → dTDP-4-dehydro-6-deoxy-L-mannose(2-)  (cytoplasm)

8. myristoyl-lipoteichoic acid synthesis (n=24), linked, N-acetylglucosamine substituted, EC 2.7.8.-
   Myristoyllipoteichoic acid (n=24), linked, unsubstituted + 24 UDP-N-acetyl-alpha-D-glucosamine(2-) ⇌ 24 H+ + Myristoyllipoteichoic acid (n=24), linked, N-acetyl-D-glucosamine + 24 UDP  (cytoplasm)
   Genes: HMPREF1050_RS03835

9. palmitoyl-lipoteichoic acid synthesis (n=24), linked, N-acetylglucosamine substituted, EC 2.7.8.-
   Palmitoyllipoteichoic acid (n=24), linked, unsubstituted + 24 UDP-N-acetyl-alpha-D-glucosamine(2-) ⇌ 24 H+ + Palmitoyllipoteichoic acid (n=24), linked, N-acetyl-D-glucosamine + 24 UDP  (cytoplasm)
   Genes: HMPREF1050_RS03835

10. stearoyl-lipoteichoic acid synthesis (n=24), linked, N-acetylglucosamine substituted, EC 2.7.8.-
   Stearoyllipoteichoic acid (n=24), linked, unsubstituted + 24 UDP-N-acetyl-alpha-D-glucosamine(2-) ⇌ 24 H+ + Stearoyllipoteichoic acid (n=24), linked, N-acetyl-D-glucosamine + 24 UDP  (cytoplasm)
   Genes: HMPREF1050_RS03835

11. anteisopentadecanoyl-lipoteichoic acid synthesis (n=24), linked, N-acetylglucosamine substituted, EC 2.7.8.-
   Anteisopentadecanoyllipoteichoic acid (n=24), linked, unsubstituted + 24 UDP-N-acetyl-alpha-D-glucosamine(2-) ⇌ Anteisopentadecanoyllipoteichoic acid (n=24), linked, N-acetyl-D-glucosamine + 24 H+ + 24 UDP  (cytoplasm)
   Genes: HMPREF1050_RS03835

12. anteisoheptadecanoyl-lipoteichoic acid synthesis (n=24), linked, N-acetylglucosamine substituted, EC 2.7.8.-
   Anteisoheptadecanoyllipoteichoic acid (n=24), linked, unsubstituted + 24 UDP-N-acetyl-alpha-D-glucosamine(2-) ⇌ Anteisoheptadecanoyllipoteichoic acid (n=24), linked, N-acetyl-D-glucosamine + 24 H+ + 24 UDP  (cytoplasm)
   Genes: HMPREF1050_RS03835

13. isotetradecanoyl-lipoteichoic acid synthesis (n=24), linked, N-acetylglucosamine substituted, EC 2.7.8.-
   Isotetradecanoyllipoteichoic acid (n=24), linked, unsubstituted + 24 UDP-N-acetyl-alpha-D-glucosamine(2-) ⇌ 24 H+ + Isotetradecanoyllipoteichoic acid (n=24), linked, N-acetyl-D-glucosamine + 24 UDP  (cytoplasm)
   Genes: HMPREF1050_RS03835

14. isopentadecanoyl-lipoteichoic acid synthesis (n=24), linked, N-acetylglucosamine substituted, EC 2.7.8.-
   Isopentadecanoyllipoteichoic acid (n=24), linked, unsubstituted + 24 UDP-N-acetyl-alpha-D-glucosamine(2-) ⇌ 24 H+ + Isopentadecanoyllipoteichoic acid (n=24), linked, N-acetyl-D-glucosamine + 24 UDP  (cytoplasm)
   Genes: HMPREF1050_RS03835

15. isohexadecanoyl-lipoteichoic acid synthesis (n=24), linked, N-acetylglucosamine substituted, EC 2.7.8.-
   Isohexadecanoyllipoteichoic acid (n=24), linked, unsubstituted + 24 UDP-N-acetyl-alpha-D-glucosamine(2-) ⇌ 24 H+ + Isohexadecanoyllipoteichoic acid (n=24), linked, N-acetyl-D-glucosamine + 24 UDP  (cytoplasm)
   Genes: HMPREF1050_RS03835

16. isoheptadecanoyl-lipoteichoic acid synthesis (n=24), linked, N-acetylglucosamine substituted, EC 2.7.8.-
   Isoheptadecanoyllipoteichoic acid (n=24), linked, unsubstituted + 24 UDP-N-acetyl-alpha-D-glucosamine(2-) ⇌ 24 H+ + Isoheptadecanoyllipoteichoic acid (n=24), linked, N-acetyl-D-glucosamine + 24 UDP  (cytoplasm)
   Genes: HMPREF1050_RS03835

17. UDP-N-acetylenolpyruvoylglucosamine reductase, EC 1.1.1.158
   H+ + NADPH + UDP-N-acetyl-3-O-(1-carboxyvinyl)-D-glucosamine → NADP+ + UDP-N-acetylmuramate  (cytoplasm)
   Genes: HMPREF1050_RS07340

18. UDP-N-acetylmuramoyl-L-alanine synthetase, EC 6.3.2.8
   L-alanine + ATP + UDP-N-acetylmuramate → ADP + H+ + phosphate + UDP-N-acetylmuramoyl-L-alanine  (cytoplasm)
   Genes: HMPREF1050_RS08430

19. UDP-N-acetylmuramoyl-L-alanyl-D-glutamate synthetase, EC 6.3.2.9
   ATP + D-Glutamate + UDP-N-acetylmuramoyl-L-alanine → ADP + H+ + phosphate + UDP-N-acetylmuramoyl-L-alanyl-D-glutamate  (cytoplasm)
   Genes: HMPREF1050_RS08445

20. UDP-N-acetylmuramoyl-L-alanyl-D-glutamyl-meso-2,6-diaminopimelate synthetase, EC 6.3.2.13
   meso-2,6-Diaminoheptanedioate + ATP + UDP-N-acetylmuramoyl-L-alanyl-D-glutamate → ADP + H+ + phosphate + UDP-N-acetylmuramoyl-L-alanyl-D-gamma-glutamyl-meso-2,6-diaminopimelate  (cytoplasm)
   Genes: HMPREF1050_RS08465

21. UDP-N-acetylmuramoyl-L-alanyl-D-glutamyl-meso-2,6-diaminopimeloyl-D-alanyl-D-alanine synthetase, EC 6.3.2.15
   D-Alanyl-D-alanine + ATP + UDP-N-acetylmuramoyl-L-alanyl-D-gamma-glutamyl-meso-2,6-diaminopimelate → ADP + H+ + phosphate + UDP-N-acetylmuramoyl-L-alanyl-D-glutamyl-meso-2,6-diaminopimeloyl-D-alanyl-D-alanine  (cytoplasm)

22. phospho-N-acetylmuramoyl-pentapeptide-transferase (meso-2,6-diaminopimelate), EC 2.7.8.13
   Undecaprenyl phosphate + UDP-N-acetylmuramoyl-L-alanyl-D-glutamyl-meso-2,6-diaminopimeloyl-D-alanyl-D-alanine → Undecaprenyl-diphospho-N-acetylmuramoyl-L-alanyl-D-glutamyl-meso-2,6-diaminopimeloyl-D-alanyl-D-alanine + UMP  (cytoplasm)
   Genes: HMPREF1050_RS08450

23. UDP-N-acetylglucosamine-N-acetylmuramyl-(pentapeptide)pyrophosphoryl-undecaprenol N-acetylglucosamine transferase, EC 2.4.1.227
   UDP-N-acetyl-alpha-D-glucosamine(2-) + Undecaprenyl-diphospho-N-acetylmuramoyl-L-alanyl-D-glutamyl-meso-2,6-diaminopimeloyl-D-alanyl-D-alanine → H+ + Undecaprenyl-diphospho-N-acetylmuramoyl-(N-acetylglucosamine)-L-ala-D-glu-meso-2,6-diaminopimeloyl-D-ala-D-ala + UDP  (cytoplasm)
   Genes: HMPREF1050_RS08435

24. glutamine synthetase (uaagmda), EC 6.3.1.2
   ATP + Ammonium + Undecaprenyl-diphospho-N-acetylmuramoyl-(N-acetylglucosamine)-L-ala-D-glu-meso-2,6-diaminopimeloyl-D-ala-D-ala → ADP + H+ + phosphate + Undecaprenyl-diphospho-N-acetylmuramoyl-(N-acetylglucosamine)-L-alanyl-D-glutaminyl-meso-2,6-diaminopimeloyl-D-alanyl-D-alanine  (cytoplasm)
   Genes: HMPREF1050_RS03445

25. Peptidoglycan subunit synthesis
   Peptidoglycan polymer (n-1 subunits) + H+ + Undecaprenyl-diphospho-N-acetylmuramoyl-(N-acetylglucosamine)-L-ala-D-glu-meso-2,6-diaminopimeloyl-D-ala-D-ala → Peptidoglycan polymer (n subunits) + CO2 + Undecaprenyl diphosphate  (cytoplasm)
   Genes: HMPREF1050_RS08990 or HMPREF1050_RS07735

26. undecaprenyl-diphosphatase, EC 3.6.1.27
   H2O + Undecaprenyl diphosphate → H+ + phosphate + Undecaprenyl phosphate  (cytoplasm)

27. UDP-N-acetylglucosamine:undecaprenylphosphate N-acetylglucosamine -1-phosphate transferase, EC 2.7.8.33
   UDP-N-acetyl-alpha-D-glucosamine(2-) + Undecaprenyl phosphate → UMP + Undecaprenyl diphospho N-acetyl-glucosamine  (cytoplasm)
   Genes: HMPREF1050_RS03835

28. phospho-N-acetylmuramoyl-pentapeptide-transferase (gamma-glutamate), EC 2.7.8.13
   UDP-N-acetylmuramoyl-L-alanyl-gamma-D-glutamyl-L-lysyl-D-alanyl-D-alanine + Undecaprenyl phosphate → Undecaprenyl-diphospho-N-acetylmuramoyl-L-alanyl-gamma-D-glutamyl-L-lysyl-D-alanyl-D-alanine + UMP  (cytoplasm)
   Genes: HMPREF1050_RS08450

29. UDP-N-acetylglucosamine-N-acetylmuramyl-(pentapeptide)pyrophosphoryl-undecaprenol N-acetylglucosamine transferase, EC 2.4.1.227
   Undecaprenyl-diphospho-N-acetylmuramoyl-L-alanyl-gamma-D-glutamyl-L-lysyl-D-alanyl-D-alanine + UDP-N-acetyl-alpha-D-glucosamine(2-) → H+ + Undecaprenyl-diphospho-N-acetylmuramoyl-(N-acetylglucosamine)-L-alanyl-gamma-D-glutamyl-L-lysyl-D-alanyl-D-alanine + UDP  (cytoplasm)
   Genes: HMPREF1050_RS08435

30. glutamine synthetase (uaaGgla), EC 6.3.1.2
   ATP + Ammonium + Undecaprenyl-diphospho-N-acetylmuramoyl-(N-acetylglucosamine)-L-alanyl-gamma-D-glutamyl-L-lysyl-D-alanyl-D-alanine → ADP + H+ + phosphate + Undecaprenyl-diphospho-N-acetylmuramoyl-(N-acetylglucosamine)-L-alanyl-D-isoglutaminyl-L-lysyl-D-alanyl-D-alanine  (cytoplasm)
   Genes: HMPREF1050_RS03445

31. Undecaprenyl diphosphate synthase, EC 2.5.1.31
   Farnesyl diphosphate + 8 Isopentenyl diphosphate → 8 Diphosphate + Undecaprenyl diphosphate  (cytoplasm)
   Genes: HMPREF1050_RS04005

32. URFGTT, EC 2.1.1.-
   2-Octaprenyl-6-methoxy-1,4-benzoquinone + S-Adenosyl-L-methionine → 2-Octaprenyl-3-methyl-6-methoxy-1,4-benzoquinone + S-Adenosyl-L-homocysteine + H+  (cytoplasm)
   Genes: HMPREF1050_RS09395

Genes: HMPREF1050_RS03835, HMPREF1050_RS01695, HMPREF1050_RS03445, HMPREF1050_RS05460, HMPREF1050_RS06425, HMPREF1050_RS08195, HMPREF1050_RS08450, HMPREF1050_RS08990, HMPREF1050_RS07735, HMPREF1050_RS08390, HMPREF1050_RS04885, HMPREF1050_RS08465, HMPREF1050_RS08435, HMPREF1050_RS08445, HMPREF1050_RS08430, HMPREF1050_RS07340, HMPREF1050_RS04005, HMPREF1050_RS09395